CTP biosynthesis via de novo pathway in Apibacter mensalis

Class: Pyrimidine metabolism. Proteins placed by automatic annotation (unreviewed entries).

Sub-pathway: UDP from UMP (UMPK route)
Step 1 of 1: UMP kinase (EC 2.7.4.22). Genes: pyrH (Ga0061079_101148, A0A0X3AMS2)
  UMP + ATP = UDP + ADP [RHEA:24400]

Sub-pathway: CTP from UDP
Step 2 of 2: CTP synthase (glutamine hydrolyzing) (EC 6.3.4.2). Genes: pyrG (Ga0061079_10810, A0A0X3AQ62)
  UTP + L-glutamine + ATP + H2O = CTP + L-glutamate + ADP + phosphate + 2 H(+) [RHEA:26426]
  L-glutamine + H2O = L-glutamate + NH4(+) [RHEA:15889]
  UTP + NH4(+) + ATP = CTP + ADP + phosphate + 2 H(+) [RHEA:16597]
